MAN2B1: predicted functional interactions
Reactome functional interaction network. Organism: Homo sapiens.

- MAN2B1 has a predicted functional interaction (classifier score) with NAGA (0.93).